Organism: Cyprinus carpio. Proteins placed by automatic annotation (unreviewed entries).

Member: alpha-1,3-mannosyl-glycoprotein 2-beta-N-acetylglucosaminyltransferase (EC 2.4.1.101). Genes: mgat1a (A0A8C1IEX6), ENSCCRG00010011877.1 (A0A8C1J789), LOC109110837 (A0A8C1KTS5), ENSCCRG00010034506.1 (A0A8C1MK39)
  N(4)-(alpha-D-Man-(1->3)-[alpha-D-Man-(1->3)-[alpha-D-Man-(1->6)]-alpha-D-Man-(1->6)]-beta-D-Man-(1->4)-beta-D-GlcNAc-(1->4)-beta-D-GlcNAc)-L-asparaginyl-[protein] (N-glucan mannose isomer 5A1,2) + UDP-N-acetyl-alpha-D-glucosamine = N(4)-{beta-D-GlcNAc-(1->2)-alpha-D-Man-(1->3)-[alpha-D-Man-(1->3)-[alpha-D-Man-(1->6)]-alpha-D-Man-(1->6)]-beta-D-Man-(1->4)-beta-D-GlcNAc-(1->4)-beta-D-GlcNAc}-L-asparaginyl-[protein] + UDP + H(+) [RHEA:11456]
Member: D-ribitol-5-phosphate cytidylyltransferase (EC 2.7.7.40). Genes: crppa (A0A8C1IUQ9)
  D-ribitol 5-phosphate + CTP + H(+) = CDP-L-ribitol + diphosphate [RHEA:12456]
  D-ribose 5-phosphate + CTP + H(+) = CDP-D-ribose + diphosphate [RHEA:53872]
  D-ribulose 5-phosphate + CTP + H(+) = CDP-D-ribulose + diphosphate [RHEA:53612]
Member: glycoprotein 6-alpha-L-fucosyltransferase (EC 2.4.1.68). Genes: ENSCCRG00010005229.1 (A0A8C1IB34), ENSCCRG00010009796.1 (A0A8C1IUH1), ENSCCRG00010017373.1 (A0A8C1K1B1), LOC109048026 (A0A8C1KB48)
  N(4)-{beta-D-GlcNAc-(1->2)-alpha-D-Man-(1->3)-[beta-D-GlcNAc-(1->2)-alpha-D-Man-(1->6)]-beta-D-Man-(1->4)-beta-D-GlcNAc-(1->4)-beta-D-GlcNAc}-L-asparaginyl-[protein] + GDP-beta-L-fucose = an N(4)-{beta-D-GlcNAc-(1->2)-alpha-D-Man-(1->3)-[beta-D-GlcNAc-(1->2)-alpha-D-Man-(1->6)]-beta-D-Man-(1->4)-beta-D-GlcNAc-(1->4)-[alpha-L-Fuc-(1->6)]-beta-D-GlcNAc}-L-asparaginyl-[protein] + GDP + H(+) [RHEA:12985]
Member: UDP-N-acetylglucosamine--dolichyl-phosphate N-acetylglucosaminephosphotransferase (EC 2.7.8.15). Genes: dpagt1 (A0A8C1GI20), LOC109083982 (A0A8C1LI42)
  a di-trans,poly-cis-dolichyl phosphate + UDP-N-acetyl-alpha-D-glucosamine = an N-acetyl-alpha-D-glucosaminyl-diphospho-di-trans,poly-cis-dolichol + UMP [RHEA:13289]
Member: dolichyldiphosphatase (EC 3.6.1.43). Genes: ENSCCRG00010016986.1 (A0A8C1JZQ9), ENSCCRG00010044810.1 (A0A8C1RBJ8)
  a di-trans,poly-cis-dolichyl diphosphate + H2O = a di-trans,poly-cis-dolichyl phosphate + phosphate + H(+) [RHEA:14385]
Member: xylosylprotein 4-beta-galactosyltransferase (EC 2.4.1.133). Genes: ENSCCRG00010003628.1 (A0A8C1GGN7), ENSCCRG00010031874.1 (A0A8C1MCC0)
  3-O-(beta-D-xylosyl)-L-seryl-[protein] + UDP-alpha-D-galactose = 3-O-(beta-D-galactosyl-(1->4)-beta-D-xylosyl)-L-seryl-[protein] + UDP + H(+) [RHEA:15297]
Member: N-acetylgalactosaminide beta-1,3-galactosyltransferase (EC 2.4.1.122). Genes: ENSCCRG00010006365.1 (A0A8C1GZ96), ENSCCRG00010016213.1 (A0A8C1JV20), c1galt1lb (A0A8C1LCN0), ENSCCRG00010039167.1 (A0A8C1NE94), ENSCCRG00010046257.1 (A0A8C1PBB1), ENSCCRG00010017489.1 (A0A8C1QHL4), ENSCCRG00010041503.1 (A0A8C2HCA8)
  an N-acetyl-alpha-D-galactosaminyl derivative + UDP-alpha-D-galactose = a beta-D-galactosyl-(1->3)-N-acetyl-alpha-D-galactosaminyl derivative + UDP + H(+) [RHEA:15621]
Member: alpha-1,6-mannosyl-glycoprotein 6-beta-N-acetylglucosaminyltransferase (EC 2.4.1.155). Genes: ENSCCRG00010006490.1 (A0A8C1ICV8), ENSCCRG00010008826.1 (A0A8C1INR2), ENSCCRG00010033416.1 (A0A8C1MFB4), ENSCCRG00010037895.1 (A0A8C1N7Q9)
  N(4)-{beta-D-GlcNAc-(1->2)-[beta-D-GlcNAc-(1->4)]-alpha-D-Man-(1->3)-[beta-D-GlcNAc-(1->2)-alpha-D-Man-(1->6)]-beta-D-Man-(1->4)-beta-D-GlcNAc-(1->4)-beta-D-GlcNAc}-L-asparaginyl-[protein] + UDP-N-acetyl-alpha-D-glucosamine = N(4)-{beta-D-GlcNAc-(1->2)-[beta-D-GlcNAc-(1->4)]-alpha-D-Man-(1->3)-[beta-D-GlcNAc-(1->2)-[beta-D-GlcNAc-(1->6)]-alpha-D-Man-(1->6)]-beta-D-Man-(1->4)-beta-D-GlcNAc-(1->4)-beta-D-GlcNAc}-L-asparaginyl-[protein] + UDP + H(+) [RHEA:16921]
Member: dolichyl-phosphate-mannose--protein mannosyltransferase (EC 2.4.1.109). Genes: ENSCCRG00010019565.1 (A0A8C1KEJ9), ENSCCRG00010027705.1 (A0A8C1LRK9), ENSCCRG00010036034.1 (A0A8C1N2C8), LOC109107356 (A0A8C1P6J6)
  a di-trans,poly-cis-dolichyl beta-D-mannosyl phosphate + L-seryl-[protein] = 3-O-(alpha-D-mannosyl)-L-seryl-[protein] + a di-trans,poly-cis-dolichyl phosphate + H(+) [RHEA:17377]
  a di-trans,poly-cis-dolichyl beta-D-mannosyl phosphate + L-threonyl-[protein] = 3-O-(alpha-D-mannosyl)-L-threonyl-[protein] + a di-trans,poly-cis-dolichyl phosphate + H(+) [RHEA:53396]
Member: N-acetyllactosamine synthase (EC 2.4.1.90). Genes: ENSCCRG00010009832.1 (A0A8C1IW37), LOC109046140 (A0A8C1JET2), ENSCCRG00010018738.1 (A0A8C1KA85), LOC109059855 (A0A8C1KQM0), ENSCCRG00010026504.1 (A0A8C1LJS3), ENSCCRG00010030231.1 (A0A8C1M0P4), ENSCCRG00010032072.1 (A0A8C1MB07), LOC109104885 (A0A8C1MMB2), ENSCCRG00010026848.1 (A0A8C1QT30), LOC109106057 (A0A8C2AW73)
  N-acetyl-D-glucosamine + UDP-alpha-D-galactose = beta-D-galactosyl-(1->4)-N-acetyl-D-glucosamine + UDP + H(+) [RHEA:17745]
Member: N-acetyllactosamine synthase (EC 2.4.1.90); neolactotriaosylceramide beta-1,4-galactosyltransferase (EC 2.4.1.275); beta-N-acetylglucosaminylglycopeptide beta-1,4-galactosyltransferase (EC 2.4.1.38). Genes: b4galt3 (A0A8C1KED2), ENSCCRG00010022505.1 (A0A8C1KV04)
  N-acetyl-D-glucosamine + UDP-alpha-D-galactose = beta-D-galactosyl-(1->4)-N-acetyl-D-glucosamine + UDP + H(+) [RHEA:17745]
  a beta-D-GlcNAc-(1->3)-beta-D-Gal-(1->4)-beta-D-Glc-(1<->1)-Cer(d18:1(4E)) + UDP-alpha-D-galactose = a neolactoside nLc4Cer(d18:1(4E)) + UDP + H(+) [RHEA:31499]
  an N-acetyl-beta-D-glucosaminyl derivative + UDP-alpha-D-galactose = a beta-D-galactosyl-(1->4)-N-acetyl-beta-D-glucosaminyl derivative + UDP + H(+) [RHEA:22932]
  a beta-D-glucosylceramide + UDP-alpha-D-galactose = a beta-D-galactosyl-(1->4)-beta-D-glucosyl-(1<->1)-ceramide + UDP + H(+) [RHEA:62552]
  a neolactoside IV(3)-beta-GlcNAc-nLc4Cer + UDP-alpha-D-galactose = a neolactoside nLc6Cer + UDP + H(+) [RHEA:62548]
Member: N-acetylglucosaminyl-proteoglycan 4-beta-glucuronosyltransferase (EC 2.4.1.225); glucuronosyl-N-acetylglucosaminyl-proteoglycan 4-alpha-N-acetylglucosaminyltransferase (EC 2.4.1.224). Genes: LOC109075419 (A0A8C1GFT7), ENSCCRG00010003545.1 (A0A8C1GH46), LOC109050531 (A0A8C1M148), LOC109075422 (A0A8C1M2M1), ENSCCRG00010042730.1 (A0A8C1NYP9), ENSCCRG00010049734.1 (A0A8C1PV35), ENSCCRG00010049822.1 (A0A8C1Q1J0)
  3-O-{alpha-D-GlcNAc-[(1->4)-beta-D-GlcA-(1->4)-alpha-D-GlcNAc](n)-(1->4)-beta-D-GlcA-(1->3)-beta-D-Gal-(1->3)-beta-D-Gal-(1->4)-beta-D-Xyl}-L-seryl-[protein] + UDP-alpha-D-glucuronate = 3-O-{[(1->4)-beta-D-GlcA-(1->4)-alpha-D-GlcNAc](n+1)-(1->4)-beta-D-GlcA-(1->3)-beta-D-Gal-(1->3)-beta-D-Gal-(1->4)-beta-D-Xyl}-L-seryl-[protein] + UDP + H(+) [RHEA:20908]
  3-O-{[(1->4)-beta-D-GlcA-(1->4)-alpha-D-GlcNAc](n)-(1->4)-beta-D-GlcA-(1->3)-beta-D-Gal-(1->3)-beta-D-Gal-(1->4)-beta-D-Xyl}-L-seryl-[protein] + UDP-N-acetyl-alpha-D-glucosamine = 3-O-{alpha-D-GlcNAc-[(1->4)-beta-D-GlcA-(1->4)-alpha-D-GlcNAc](n)-(1->4)-beta-D-GlcA-(1->3)-beta-D-Gal-(1->3)-beta-D-Gal-(1->4)-beta-D-Xyl}-L-seryl-[protein] + UDP + H(+) [RHEA:16213]
Member: dolichyl-phosphate beta-D-mannosyltransferase (EC 2.4.1.83). Genes: ENSCCRG00010007360.1 (A0A8C1IGI4), dpm1 (A0A8C1L3Y9)
  a di-trans,poly-cis-dolichyl phosphate + GDP-alpha-D-mannose = a di-trans,poly-cis-dolichyl beta-D-mannosyl phosphate + GDP [RHEA:21184]
Member: dolichyl-diphosphooligosaccharide--protein glycotransferase (EC 2.4.99.18). Genes: ENSCCRG00010008725.1 (A0A8C1INE6), ENSCCRG00010010519.1 (A0A8C1IZE3), LOC109106616 (A0A8C1JYM8), ENSCCRG00010035741.1 (A0A8C1MUQ0), LOC109110318 (A0A8C2IBD2)
  a di-trans,poly-cis-dolichyl diphosphooligosaccharide + L-asparaginyl-[protein] = N(4)-(oligosaccharide-(1->4)-N-acetyl-beta-D-glucosaminyl-(1->4)-N-acetyl-beta-D-glucosaminyl)-L-asparaginyl-[protein] + a di-trans,poly-cis-dolichyl diphosphate + H(+) [RHEA:22980]
Member: galactosylgalactosylxylosylprotein 3-beta-glucuronosyltransferase (EC 2.4.1.135). Genes: LOC109112025 (A0A8C0Y5N9), LOC109093075 (A0A8C0YRK1), ENSCCRG00010008620.1 (A0A8C1IMK0), ENSCCRG00010011321.1 (A0A8C1J2G6), LOC109110628 (A0A8C1JK41), b3gat1a (A0A8C1NES7), ENSCCRG00010042388.1 (A0A8C1NWE7), ENSCCRG00010043058.1 (A0A8C1NXB2), LOC109086072 (A0A8C2A3Z0)
  3-O-(beta-D-galactosyl-(1->3)-beta-D-galactosyl-(1->4)-beta-D-xylosyl)-L-seryl-[protein] + UDP-alpha-D-glucuronate = 3-O-(beta-D-GlcA-(1->3)-beta-D-Gal-(1->3)-beta-D-Gal-(1->4)-beta-D-Xyl)-L-seryl-[protein] + UDP + H(+) [RHEA:24168]
Member: GDP-Man:Man1GlcNAc2-PP-dolichol alpha-1,3-mannosyltransferase (EC 2.4.1.132); GDP-Man:Man2GlcNAc2-PP-dolichol alpha-1,6-mannosyltransferase (EC 2.4.1.257). Genes: ENSCCRG00010040784.1 (A0A8C1R7M9)
  a beta-D-Man-(1->4)-beta-D-GlcNAc-(1->4)-alpha-D-GlcNAc-diphospho-di-trans,poly-cis-dolichol + GDP-alpha-D-mannose = an alpha-D-Man-(1->3)-beta-D-Man-(1->4)-beta-D-GlcNAc-(1->4)-alpha-D-GlcNAc-diphospho-di-trans,poly-cis-dolichol + GDP + H(+) [RHEA:29515]
  an alpha-D-Man-(1->3)-beta-D-Man-(1->4)-beta-D-GlcNAc-(1->4)-alpha-D-GlcNAc-diphospho-di-trans,poly-cis-dolichol + GDP-alpha-D-mannose = an alpha-D-Man-(1->3)-[alpha-D-Man-(1->6)]-beta-D-Man-(1->4)-beta-D-GlcNAc-(1->4)-alpha-D-GlcNAc-diphospho-di-trans,poly-cis-dolichol + GDP + H(+) [RHEA:29519]
  a beta-D-Man-(1->4)-beta-D-GlcNAc-(1->4)-alpha-D-GlcNAc-diphospho-di-trans,poly-cis-dolichol + GDP-alpha-D-mannose = an alpha-D-Man-(1->6)-beta-D-Man-(1->4)-beta-D-GlcNAc-(1->4)-alpha-D-GlcNAc-diphospho-di-trans,poly-cis-dolichol + GDP + H(+) [RHEA:79023]
  an alpha-D-Man-(1->6)-beta-D-Man-(1->4)-beta-D-GlcNAc-(1->4)-alpha-D-GlcNAc-diphospho-di-trans,poly-cis-dolichol + GDP-alpha-D-mannose = an alpha-D-Man-(1->3)-[alpha-D-Man-(1->6)]-beta-D-Man-(1->4)-beta-D-GlcNAc-(1->4)-alpha-D-GlcNAc-diphospho-di-trans,poly-cis-dolichol + GDP + H(+) [RHEA:79027]
Member: GDP-Man:Man2GlcNAc2-PP-dolichol alpha-1,6-mannosyltransferase (EC 2.4.1.257); GDP-Man:Man1GlcNAc2-PP-dolichol alpha-1,3-mannosyltransferase (EC 2.4.1.132). Genes: ENSCCRG00010010461.1 (A0A8C1IXU9)
  an alpha-D-Man-(1->3)-beta-D-Man-(1->4)-beta-D-GlcNAc-(1->4)-alpha-D-GlcNAc-diphospho-di-trans,poly-cis-dolichol + GDP-alpha-D-mannose = an alpha-D-Man-(1->3)-[alpha-D-Man-(1->6)]-beta-D-Man-(1->4)-beta-D-GlcNAc-(1->4)-alpha-D-GlcNAc-diphospho-di-trans,poly-cis-dolichol + GDP + H(+) [RHEA:29519]
  a beta-D-Man-(1->4)-beta-D-GlcNAc-(1->4)-alpha-D-GlcNAc-diphospho-di-trans,poly-cis-dolichol + GDP-alpha-D-mannose = an alpha-D-Man-(1->3)-beta-D-Man-(1->4)-beta-D-GlcNAc-(1->4)-alpha-D-GlcNAc-diphospho-di-trans,poly-cis-dolichol + GDP + H(+) [RHEA:29515]
  a beta-D-Man-(1->4)-beta-D-GlcNAc-(1->4)-alpha-D-GlcNAc-diphospho-di-trans,poly-cis-dolichol + GDP-alpha-D-mannose = an alpha-D-Man-(1->6)-beta-D-Man-(1->4)-beta-D-GlcNAc-(1->4)-alpha-D-GlcNAc-diphospho-di-trans,poly-cis-dolichol + GDP + H(+) [RHEA:79023]
  an alpha-D-Man-(1->6)-beta-D-Man-(1->4)-beta-D-GlcNAc-(1->4)-alpha-D-GlcNAc-diphospho-di-trans,poly-cis-dolichol + GDP-alpha-D-mannose = an alpha-D-Man-(1->3)-[alpha-D-Man-(1->6)]-beta-D-Man-(1->4)-beta-D-GlcNAc-(1->4)-alpha-D-GlcNAc-diphospho-di-trans,poly-cis-dolichol + GDP + H(+) [RHEA:79027]
Member: GDP-Man:Man3GlcNAc2-PP-dolichol alpha-1,2-mannosyltransferase (EC 2.4.1.131). Genes: ENSCCRG00010000369.1 (A0A8C1I5C8), LOC109067313 (A0A8C1MCB5)
  an alpha-D-Man-(1->3)-[alpha-D-Man-(1->6)]-beta-D-Man-(1->4)-beta-D-GlcNAc-(1->4)-alpha-D-GlcNAc-diphospho-di-trans,poly-cis-dolichol + 2 GDP-alpha-D-mannose = an alpha-D-Man-(1->2)-alpha-D-Man-(1->2)-alpha-D-Man-(1->3)-[alpha-D-Man-(1->6)]-beta-D-Man-(1->4)-beta-D-GlcNAc-(1->4)-alpha-D-GlcNAc-diphospho-di-trans,poly-cis-dolichol + 2 GDP + 2 H(+) [RHEA:29523]
Member: dolichyl-P-Man:Man5GlcNAc2-PP-dolichol alpha-1,3-mannosyltransferase (EC 2.4.1.258). Genes: ENSCCRG00010048913.1 (A0A8C1PPV1), ENSCCRG00010051470.1 (A0A8C1RMP3)
  an alpha-D-Man-(1->2)-alpha-D-Man-(1->2)-alpha-D-Man-(1->3)-[alpha-D-Man-(1->6)]-beta-D-Man-(1->4)-beta-D-GlcNAc-(1->4)-alpha-D-GlcNAc-diphospho-di-trans,poly-cis-dolichol + a di-trans,poly-cis-dolichyl beta-D-mannosyl phosphate = an alpha-D-Man-(1->2)-alpha-D-Man-(1->2)-alpha-D-Man-(1->3)-[alpha-D-Man-(1->3)-alpha-D-Man-(1->6)]-beta-D-Man-(1->4)-beta-D-GlcNAc-(1->4)-alpha-D-GlcNAc-diphospho-di-trans,poly-cis-dolichol + a di-trans,poly-cis-dolichyl phosphate + H(+) [RHEA:29527]
Member: dolichyl-P-Man:Man7GlcNAc2-PP-dolichol alpha-1,6-mannosyltransferase (EC 2.4.1.260). Genes: ENSCCRG00010017924.1 (A0A8C1K6B5), ENSCCRG00010017925.1 (A0A8C1K6Y1), ENSCCRG00010039213.1 (A0A8C1NEM7)
  an alpha-D-Man-(1->2)-alpha-D-Man-(1->2)-alpha-D-Man-(1->3)-[alpha-D-Man-(1->2)-alpha-D-Man-(1->3)-alpha-D-Man-(1->6)]-beta-D-Man-(1->4)-beta-D-GlcNAc-(1->4)-alpha-D-GlcNAc-diphospho-di-trans,poly-cis-dolichol + a di-trans,poly-cis-dolichyl beta-D-mannosyl phosphate = an alpha-D-Man-(1->2)-alpha-D-Man-(1->2)-alpha-D-Man-(1->3)-[alpha-D-Man-(1->2)-alpha-D-Man-(1->3)-[alpha-D-Man-(1->6)]-alpha-D-Man-(1->6)]-beta-D-Man-(1->4)-beta-D-GlcNAc-(1->4)-alpha-D-GlcNAc-diphospho-di-trans,poly-cis-dolichol + a di-trans,poly-cis-dolichyl phosphate + H(+) [RHEA:29535]
Member: dolichyl-P-Glc:Man9GlcNAc2-PP-dolichol alpha-1,3-glucosyltransferase (EC 2.4.1.267). Genes: ENSCCRG00010006702.1 (A0A8C1IE60), ENSCCRG00010013025.1 (A0A8C1JG44)
  an alpha-D-Man-(1->2)-alpha-D-Man-(1->2)-alpha-D-Man-(1->3)-[alpha-D-Man-(1->2)-alpha-D-Man-(1->3)-[alpha-D-Man-(1->2)-alpha-D-Man-(1->6)]-alpha-D-Man-(1->6)]-beta-D-Man-(1->4)-beta-D-GlcNAc-(1->4)-alpha-D-GlcNAc-diphospho-di-trans,poly-cis-dolichol + a di-trans,poly-cis-dolichyl beta-D-glucosyl phosphate = an alpha-D-Glc-(1->3)-alpha-D-Man-(1->2)-alpha-D-Man-(1->2)-alpha-D-Man-(1->3)-[alpha-D-Man-(1->2)-alpha-D-Man-(1->3)-[alpha-D-Man-(1->2)-alpha-D-Man-(1->6)]-alpha-D-Man-(1->6)]-beta-D-Man-(1->4)-beta-D-GlcNAc-(1->4)-alpha-D-GlcNAc-diphospho-di-trans,poly-cis-dolichol + a di-trans,poly-cis-dolichyl phosphate + H(+) [RHEA:30635]
Member: glucosylceramide beta-1,4-galactosyltransferase (EC 2.4.1.274). Genes: ENSCCRG00010028110.1 (A0A8C1LPN0), ENSCCRG00010031583.1 (A0A8C1MA41), ENSCCRG00010044791.1 (A0A8C1PF25), ENSCCRG00010053141.1 (A0A8C1RYA7)
  a beta-D-glucosyl-(1<->1')-N-acylsphing-4-enine + UDP-alpha-D-galactose = a beta-D-Gal-(1->4)-beta-D-Glc-(1<->1)-Cer(d18:1(4E)) + UDP + H(+) [RHEA:31495]
Member: protein O-mannose beta-1,4-N-acetylglucosaminyltransferase (EC 2.4.1.312). Genes: pomgnt2 (A0A8C1BA30), ENSCCRG00010036251.1 (A0A8C1MYW6)
  3-O-(alpha-D-mannosyl)-L-threonyl-[protein] + UDP-N-acetyl-alpha-D-glucosamine = 3-O-(N-acetyl-beta-D-glucosaminyl-(1->4)-alpha-D-mannosyl)-L-threonyl-[protein] + UDP + H(+) [RHEA:37663]
Member. Genes: LOC109058476 (A0A8C1NI07), ENSCCRG00010036463.1 (A0A8C1R2U1)
  3-O-[beta-D-Xyl-(1->4)-Rib-ol-P-Rib-ol-P-3-beta-D-GalNAc-(1->3)-beta-D-GlcNAc-(1->4)-(O-6-P-alpha-D-Man)]-Thr-[protein] + UDP-alpha-D-glucuronate = 3-O-[beta-D-GlcA-(1->3)-beta-D-Xyl-(1->4)-Rib-ol-P-Rib-ol-P-3-beta-D-GalNAc-(1->3)-beta-D-GlcNAc-(1->4)-(O-6-P-alpha-D-Man)]-Thr-[protein] + UDP + H(+) [RHEA:46860]
Member: polypeptide N-acetylgalactosaminyltransferase (EC 2.4.1.41). Genes: ENSCCRG00010000129.1 (A0A8C1FWL4), LOC109056839 (A0A8C1G652), LOC109108374 (A0A8C1GF43), ENSCCRG00010009159.1 (A0A8C1IRD8), ENSCCRG00010012488.1 (A0A8C1J9J5), ENSCCRG00010021593.1 (A0A8C1KQD9), ENSCCRG00010036733.1 (A0A8C1MY89), LOC109063882 (A0A8C1NH58), ENSCCRG00010040932.1 (A0A8C1NLW5), ENSCCRG00010040071.1 (A0A8C1NRT8), ENSCCRG00010043085.1 (A0A8C1NZP2), ENSCCRG00010044527.1 (A0A8C1P4B6), ENSCCRG00010045343.1 (A0A8C1P9S8), LOC109050103 (A0A8C1RSJ2)
  L-threonyl-[protein] + UDP-N-acetyl-alpha-D-galactosamine = a 3-O-[N-acetyl-alpha-D-galactosaminyl]-L-threonyl-[protein] + UDP + H(+) [RHEA:52424]
  L-seryl-[protein] + UDP-N-acetyl-alpha-D-galactosamine = a 3-O-[N-acetyl-alpha-D-galactosaminyl]-L-seryl-[protein] + UDP + H(+) [RHEA:23956]
Member: ditrans,polycis-polyprenyl diphosphate synthase [(2E,6E)-farnesyl diphosphate specific] (EC 2.5.1.87). Genes: LOC109112841 (A0A8C1GBE7), ENSCCRG00010025529.1 (A0A8C1LHG2)
  n isopentenyl diphosphate + (2E,6E)-farnesyl diphosphate = a di-trans,poly-cis-polyprenyl diphosphate + n diphosphate [RHEA:53008]
Member: dolichyl-phosphate-mannose--protein mannosyltransferase (EC 2.4.1.109). Genes: ENSCCRG00010019565.1 (A0A8C1KF56), ENSCCRG00010027705.1 (A0A8C1LQ60), ENSCCRG00010036034.1 (A0A8C1MYN2), LOC109107356 (A0A8C1PDM7)
  a di-trans,poly-cis-dolichyl beta-D-mannosyl phosphate + L-threonyl-[protein] = 3-O-(alpha-D-mannosyl)-L-threonyl-[protein] + a di-trans,poly-cis-dolichyl phosphate + H(+) [RHEA:53396]
  a di-trans,poly-cis-dolichyl beta-D-mannosyl phosphate + L-seryl-[protein] = 3-O-(alpha-D-mannosyl)-L-seryl-[protein] + a di-trans,poly-cis-dolichyl phosphate + H(+) [RHEA:17377]
Member: D-ribitol-5-phosphate cytidylyltransferase (EC 2.7.7.40). Genes: crppa (A0A8C1IW47), ENSCCRG00010022538.1 (A0A8C1KY83)
  D-ribose 5-phosphate + CTP + H(+) = CDP-D-ribose + diphosphate [RHEA:53872]
  D-ribitol 5-phosphate + CTP + H(+) = CDP-L-ribitol + diphosphate [RHEA:12456]
  D-ribulose 5-phosphate + CTP + H(+) = CDP-D-ribulose + diphosphate [RHEA:53612]
Member. Genes: ENSCCRG00010001473.1 (A0A8C1ZE51)
  3-O-(alpha-D-mannosyl)-L-threonyl-[protein] + UDP-N-acetyl-alpha-D-glucosamine = 3-O-(N-acetyl-beta-D-glucosaminyl-(1->2)-alpha-D-mannosyl)-L-threonyl-[protein] + UDP + H(+) [RHEA:54128]
Member. Genes: ENSCCRG00010028475.1 (A0A8C1LSA0), ENSCCRG00010033587.1 (A0A8C1MJ41), ENSCCRG00010045198.1 (A0A8C1P8W2)
  an N-acetyl-alpha-neuraminyl-(2->3)-beta-D-galactosyl-(1->4)-N-acetyl-beta-D-glucosaminyl derivative + GDP-beta-L-fucose = an alpha-Neu5Ac-(2->3)-beta-D-Gal-(1->4)-[alpha-L-Fuc-(1->3)]-beta-D-GlcNAc derivative + GDP + H(+) [RHEA:56076]
Member: 4-galactosyl-N-acetylglucosaminide 3-alpha-L-fucosyltransferase (EC 2.4.1.152). Genes: LOC122134651 (A0A8C1LHM9)
  an N-acetyl-alpha-neuraminyl-(2->3)-beta-D-galactosyl-(1->4)-N-acetyl-beta-D-glucosaminyl derivative + GDP-beta-L-fucose = an alpha-Neu5Ac-(2->3)-beta-D-Gal-(1->4)-[alpha-L-Fuc-(1->3)]-beta-D-GlcNAc derivative + GDP + H(+) [RHEA:56076]
  a beta-D-galactosyl-(1->4)-N-acetyl-beta-D-glucosaminyl derivative + GDP-beta-L-fucose = a beta-D-galactosyl-(1->4)-[alpha-L-fucosyl-(1->3)]-N-acetyl-beta-D-glucosaminyl derivative + GDP + H(+) [RHEA:14257]
  a neolactoside nLc4Cer + GDP-beta-L-fucose = a neolactoside III(3)-alpha-Fuc-nLc4Cer + GDP + H(+) [RHEA:48376]
  an alpha-Neu5Ac-(2->3)-beta-D-Gal-(1->4)-beta-D-GlcNAc-(1->3)-beta-D-Gal-(1->4)-beta-D-GlcNAc derivative + GDP-beta-L-fucose = an alpha-Neu5Ac-(2->3)-beta-D-Gal-(1->4)-beta-D-GlcNAc-(1->3)-beta-D-Gal-(1->4)-[alpha-L-Fuc-(1->3)]-beta-D-GlcNAc derivative + GDP + H(+) [RHEA:68044]
  alpha-D-galactosyl-(1->3)-beta-D-galactosyl-(1->4)-N-acetyl-beta-D-glucosaminyl-(1->3)-beta-D-galactosyl-(1->4)-beta-D-glucosyl-(1<->1')-ceramide + GDP-beta-L-fucose = a neolactoside IV(3)-alpha-Gal,III(3)-alpha-Fuc-nLc4Cer + GDP + H(+) [RHEA:48380]
  alpha-N-glycoloylneuraminosyl-(2->3)-beta-D-galactosyl-(1->4)-N-acetyl-beta-D-glucosaminyl-(1->3)-beta-D-galactosyl-(1->4)-N-acetyl-beta-D-glucosaminyl-(1->3)-beta-D-galactosyl-(1->4)-beta-D-glucosyl-(1<->1')-ceramide + GDP-beta-L-fucose = alpha-N-glycoloylneuraminosyl-(2->3)-beta-D-galactosyl-(1->4)-N-acetyl-beta-D-glucosaminyl-(1->3)-beta-D-galactosyl-(1->4)-[alpha-L-fucosyl-(1->3)]-N-acetyl-beta-D-glucosaminyl-(1->3)-beta-D-galactosyl-(1->4)-beta-D-glucosyl-(1<->1')-ceramide + GDP + H(+) [RHEA:48388]
  an alpha-L-Fuc-(1->2)-beta-D-Gal-(1->4)-beta-D-GlcNAc derivative + GDP-beta-L-fucose = an alpha-L-Fuc-(1->2)-beta-D-Gal-(1->4)-[alpha-L-Fuc-(1->3)]-beta-D-GlcNAc derivative + GDP + H(+) [RHEA:77191]
  beta-D-Gal-(1->4)-beta-D-GlcNAc-(1->3)-beta-D-Gal-(1->4)-D-Glc + GDP-beta-L-fucose = beta-D-Gal-(1->4)-[alpha-L-Fuc-(1->3)]-beta-D-GlcNAc-(1->3)-beta-D-Gal-(1->4)-D-Glc + GDP + H(+) [RHEA:77187]
Member: 4-galactosyl-N-acetylglucosaminide 3-alpha-L-fucosyltransferase (EC 2.4.1.152). Genes: ENSCCRG00010052012.1 (A0A8C1YCU8)
  an N-acetyl-alpha-neuraminyl-(2->3)-beta-D-galactosyl-(1->4)-N-acetyl-beta-D-glucosaminyl derivative + GDP-beta-L-fucose = an alpha-Neu5Ac-(2->3)-beta-D-Gal-(1->4)-[alpha-L-Fuc-(1->3)]-beta-D-GlcNAc derivative + GDP + H(+) [RHEA:56076]
  a beta-D-galactosyl-(1->4)-N-acetyl-beta-D-glucosaminyl derivative + GDP-beta-L-fucose = a beta-D-galactosyl-(1->4)-[alpha-L-fucosyl-(1->3)]-N-acetyl-beta-D-glucosaminyl derivative + GDP + H(+) [RHEA:14257]
  a neolactoside nLc4Cer + GDP-beta-L-fucose = a neolactoside III(3)-alpha-Fuc-nLc4Cer + GDP + H(+) [RHEA:48376]
  an alpha-Neu5Ac-(2->3)-beta-D-Gal-(1->4)-beta-D-GlcNAc-(1->3)-beta-D-Gal-(1->4)-beta-D-GlcNAc derivative + GDP-beta-L-fucose = an alpha-Neu5Ac-(2->3)-beta-D-Gal-(1->4)-beta-D-GlcNAc-(1->3)-beta-D-Gal-(1->4)-[alpha-L-Fuc-(1->3)]-beta-D-GlcNAc derivative + GDP + H(+) [RHEA:68044]
  alpha-D-galactosyl-(1->3)-beta-D-galactosyl-(1->4)-N-acetyl-beta-D-glucosaminyl-(1->3)-beta-D-galactosyl-(1->4)-beta-D-glucosyl-(1<->1')-ceramide + GDP-beta-L-fucose = a neolactoside IV(3)-alpha-Gal,III(3)-alpha-Fuc-nLc4Cer + GDP + H(+) [RHEA:48380]
  an alpha-L-Fuc-(1->2)-beta-D-Gal-(1->4)-beta-D-GlcNAc derivative + GDP-beta-L-fucose = an alpha-L-Fuc-(1->2)-beta-D-Gal-(1->4)-[alpha-L-Fuc-(1->3)]-beta-D-GlcNAc derivative + GDP + H(+) [RHEA:77191]
  alpha-N-glycoloylneuraminosyl-(2->3)-beta-D-galactosyl-(1->4)-N-acetyl-beta-D-glucosaminyl-(1->3)-beta-D-galactosyl-(1->4)-N-acetyl-beta-D-glucosaminyl-(1->3)-beta-D-galactosyl-(1->4)-beta-D-glucosyl-(1<->1')-ceramide + GDP-beta-L-fucose = alpha-N-glycoloylneuraminosyl-(2->3)-beta-D-galactosyl-(1->4)-N-acetyl-beta-D-glucosaminyl-(1->3)-beta-D-galactosyl-(1->4)-[alpha-L-fucosyl-(1->3)]-N-acetyl-beta-D-glucosaminyl-(1->3)-beta-D-galactosyl-(1->4)-beta-D-glucosyl-(1<->1')-ceramide + GDP + H(+) [RHEA:48388]
  beta-D-Gal-(1->4)-beta-D-GlcNAc-(1->3)-beta-D-Gal-(1->4)-D-Glc + GDP-beta-L-fucose = beta-D-Gal-(1->4)-[alpha-L-Fuc-(1->3)]-beta-D-GlcNAc-(1->3)-beta-D-Gal-(1->4)-D-Glc + GDP + H(+) [RHEA:77187]

Pathway: protein glycosylation (protein modification) in Cyprinus carpio. (part 1 of 2)
